beta-Lactam resistance - Salinicola sp. JS01
KEGG pathway sajs01501
Organism: Salinicola sp. JS01 (Prokaryotes > Bacteria > other Gammaproteobacteria > Salinicola)
The steps and any description are KEGG's general ones. This genome's genes are matched to them by orthology.
Class: Human Diseases > Drug resistance: antimicrobial

## Interactions and regulation (reference wiring, genes placed by orthology)
ampC inhibits beta-Lactam antibiotics.
beta-Lactam antibiotics inhibits QO259_14185 [mrcA], mrdA, QO259_06240 [ftsI] and QO259_15920 [oprM].
beta-Lactam antibiotics indirectly activates oppB group (oppB, QO259_14810 [oppA], QO259_14825 [oppA], QO259_14835 [oppA], QO259_14840 [oppA], QO259_14850 [oppC], QO259_08825 [oppF], QO259_14855 [oppF]).
oppB group indirectly activates nagZ.

## Genes
nagZ (QO259_09380): beta-N-acetylhexosaminidase [K01207; EC 3.2.1.52]
ampC (QO259_16455): class C beta-lactamase [K01467; EC 3.5.2.6]
QO259_06240: penicillin-binding protein 2 [K03587; EC 3.4.16.4]
QO259_14185: penicillin-binding protein 1A [K05366; EC 2.4.99.28, 3.4.16.4]
mrdA (QO259_07250): penicillin-binding protein 2 [K05515; EC 3.4.16.4]
QO259_08825: dipeptide ABC transporter ATP-binding protein [K10823, K15583]
QO259_14855: ABC transporter ATP-binding protein [K10823, K15583]
QO259_14810: peptide ABC transporter substrate-binding protein [K15580]
QO259_14825: peptide ABC transporter substrate-binding protein [K15580]
QO259_14835: peptide ABC transporter substrate-binding protein [K15580]
QO259_14840: peptide ABC transporter substrate-binding protein [K15580]
oppB (QO259_14845): oligopeptide ABC transporter permease OppB [K15581]
QO259_14850: ABC transporter permease subunit [K15582]
QO259_15920: efflux transporter outer membrane subunit [K18139]
